A KEGG organism pathway
Organism: Weissella viridescens (Prokaryotes > Bacteria > Bacilli > Weissella)
Projected from a reference pathway through KEGG orthologs, so not all of it need apply to this organism.

[Interactions and regulation (reference wiring, genes placed by orthology)]
- Oxygen activates IE337_00345 [ciaH].
- IE337_00345 [ciaH] activates IE337_00340 [ciaR] by phosphorylation.

[Genes]
- IE337_00345: HAMP domain-containing histidine kinase [K14982; EC 2.7.13.3]
- IE337_00340: response regulator transcription factor [K14983]
- IE337_07030: peptide ABC transporter substrate-binding protein [K15580]
- IE337_07025: ABC transporter permease [K15581]
- IE337_07020: ABC transporter permease [K15582]
- IE337_07015: ABC transporter ATP-binding protein [K15583]
- IE337_07010: ABC transporter ATP-binding protein [K10823]
- IE337_03965: oligopeptide ABC transporter substrate-binding protein [K02035]
- IE337_03955: ABC transporter permease [K02033]
- IE337_03960: ABC transporter permease [K02034]
- IE337_03945: ABC transporter ATP-binding protein [K02031]
- IE337_03950: ABC transporter ATP-binding protein [K02032]
- yidC (IE337_00035): membrane protein insertase YidC [K03217]
- yidC (IE337_04175): membrane protein insertase YidC [K03217]
- secE (IE337_01100): preprotein translocase subunit SecE [K03073]
- secG (IE337_06410): preprotein translocase subunit SecG [K03075]
- secY (IE337_01005): preprotein translocase subunit SecY [K03076]
- IE337_01335: hypothetical protein [K03076]
- yajC (IE337_03380): preprotein translocase subunit YajC [K03210]
- secA2 (IE337_01330): accessory Sec system translocase SecA2 [K03070; EC 7.4.2.8]
- secA (IE337_01470): preprotein translocase subunit SecA [K03070; EC 7.4.2.8]
- ftsY (IE337_02980): signal recognition particle-docking protein FtsY [K03110]
- ffh (IE337_02990): signal recognition particle protein [K03106; EC 3.6.5.4]

Name of this pathway: Quorum sensing - Weissella viridescens
KEGG pathway wvr02024
Class: Cellular Processes > Cellular community - prokaryotes
